LOC107777142 targets (part 7 of 11)
Nicotiana tabacum, PlantRegMap

Genes with the motif in their promoter, continued:
LOC107800174, LOC107800180, LOC107800181, LOC107800189, LOC107800192, LOC107800195, LOC107800196, LOC107800197, LOC107800198, LOC107800199, LOC107800200, LOC107800204, LOC107800209, LOC107800213, LOC107800215, LOC107800218, LOC107800220, LOC107800226, LOC107800230, LOC107800231, LOC107800241, LOC107800243, LOC107800247, LOC107800268, LOC107800271,
LOC107800275, LOC107800281, LOC107800283, LOC107800286, LOC107800287, LOC107800290, LOC107800293, LOC107800296, LOC107800297, LOC107800299, LOC107800301, LOC107800303, LOC107800306, LOC107800308, LOC107800309, LOC107800310, LOC107800311, LOC107800317, LOC107800325, LOC107800336, LOC107800337, LOC107800339, LOC107800341, LOC107800347, LOC107800352,
LOC107800357, LOC107800359, LOC107800360, LOC107800363, LOC107800365, LOC107800368, LOC107800373, LOC107800375, LOC107800376, LOC107800377, LOC107800379, LOC107800385, LOC107800390, LOC107800391, LOC107800392, LOC107800393, LOC107800396, LOC107800397, LOC107800399, LOC107800402, LOC107800409, LOC107800412, LOC107800413, LOC107800418, LOC107800428,
LOC107800434, LOC107800438, LOC107800443, LOC107800444, LOC107800448, LOC107800449, LOC107800453, LOC107800454, LOC107800456, LOC107800461, LOC107800462, LOC107800463, LOC107800464, LOC107800465, LOC107800470, LOC107800474, LOC107800475, LOC107800476, LOC107800479, LOC107800486, LOC107800488, LOC107800490, LOC107800491, LOC107800492, LOC107800494,
LOC107800496, LOC107800499, LOC107800500, LOC107800506, LOC107800511, LOC107800512, LOC107800520, LOC107800527, LOC107800532, LOC107800536, LOC107800537, LOC107800538, LOC107800546, LOC107800551, LOC107800553, LOC107800554, LOC107800555, LOC107800556, LOC107800564, LOC107800570, LOC107800571, LOC107800591, LOC107800593, LOC107800597, LOC107800604,
LOC107800609, LOC107800614, LOC107800620, LOC107800625, LOC107800631, LOC107800632, LOC107800636, LOC107800643, LOC107800647, LOC107800651, LOC107800652, LOC107800653, LOC107800655, LOC107800668, LOC107800673, LOC107800675, LOC107800676, LOC107800688, LOC107800692, LOC107800693, LOC107800699, LOC107800700, LOC107800704, LOC107800705, LOC107800707,
LOC107800710, LOC107800711, LOC107800716, LOC107800725, LOC107800729, LOC107800731, LOC107800734, LOC107800735, LOC107800747, LOC107800751, LOC107800754, LOC107800755, LOC107800759, LOC107800765, LOC107800769, LOC107800773, LOC107800774, LOC107800777, LOC107800783, LOC107800787, LOC107800789, LOC107800791, LOC107800792, LOC107800804, LOC107800810,
LOC107800811, LOC107800816, LOC107800817, LOC107800825, LOC107800826, LOC107800829, LOC107800832, LOC107800836, LOC107800846, LOC107800849, LOC107800856, LOC107800860, LOC107800861, LOC107800862, LOC107800867, LOC107800870, LOC107800875, LOC107800878, LOC107800880, LOC107800887, LOC107800892, LOC107800894, LOC107800898, LOC107800908, LOC107800909,
LOC107800910, LOC107800915, LOC107800918, LOC107800922, LOC107800923, LOC107800924, LOC107800929, LOC107800932, LOC107800937, LOC107800946, LOC107800958, LOC107800961, LOC107800967, LOC107800973, LOC107800978, LOC107800980, LOC107800982, LOC107800986, LOC107800989, LOC107800996, LOC107801000, LOC107801004, LOC107801005, LOC107801007, LOC107801026,
LOC107801031, LOC107801038, LOC107801039, LOC107801049, LOC107801052, LOC107801053, LOC107801056, LOC107801057, LOC107801059, LOC107801060, LOC107801063, LOC107801066, LOC107801068, LOC107801073, LOC107801074, LOC107801076, LOC107801079, LOC107801087, LOC107801090, LOC107801092, LOC107801095, LOC107801096, LOC107801103, LOC107801108, LOC107801113,
LOC107801114, LOC107801118, LOC107801119, LOC107801122, LOC107801126, LOC107801127, LOC107801128, LOC107801134, LOC107801138, LOC107801140, LOC107801148, LOC107801150, LOC107801162, LOC107801170, LOC107801171, LOC107801172, LOC107801180, LOC107801183, LOC107801186, LOC107801189, LOC107801192, LOC107801195, LOC107801201, LOC107801208, LOC107801209,
LOC107801218, LOC107801219, LOC107801221, LOC107801222, LOC107801224, LOC107801228, LOC107801230, LOC107801232, LOC107801236, LOC107801237, LOC107801238, LOC107801239, LOC107801242, LOC107801244, LOC107801246, LOC107801248, LOC107801249, LOC107801250, LOC107801251, LOC107801252, LOC107801254, LOC107801259, LOC107801263, LOC107801266, LOC107801268,
LOC107801270, LOC107801273, LOC107801276, LOC107801282, LOC107801283, LOC107801291, LOC107801293, LOC107801301, LOC107801304, LOC107801306, LOC107801307, LOC107801311, LOC107801313, LOC107801319, LOC107801321, LOC107801322, LOC107801324, LOC107801327, LOC107801331, LOC107801333, LOC107801335, LOC107801336, LOC107801339, LOC107801341, LOC107801346,
LOC107801348, LOC107801355, LOC107801356, LOC107801359, LOC107801361, LOC107801362, LOC107801365, LOC107801372, LOC107801374, LOC107801375, LOC107801377, LOC107801378, LOC107801383, LOC107801384, LOC107801385, LOC107801386, LOC107801401, LOC107801405, LOC107801416, LOC107801419, LOC107801427, LOC107801431, LOC107801433, LOC107801439, LOC107801447,
LOC107801448, LOC107801449, LOC107801450, LOC107801452, LOC107801454, LOC107801455, LOC107801460, LOC107801461, LOC107801463, LOC107801464, LOC107801474, LOC107801475, LOC107801480, LOC107801488, LOC107801491, LOC107801493, LOC107801499, LOC107801507, LOC107801510, LOC107801514, LOC107801517, LOC107801519, LOC107801521, LOC107801522, LOC107801523,
LOC107801526, LOC107801527, LOC107801528, LOC107801531, LOC107801535, LOC107801537, LOC107801543, LOC107801547, LOC107801550, LOC107801551, LOC107801552, LOC107801553, LOC107801554, LOC107801564, LOC107801568, LOC107801578, LOC107801584, LOC107801589, LOC107801592, LOC107801594, LOC107801598, LOC107801601, LOC107801602, LOC107801603, LOC107801604,
LOC107801607, LOC107801613, LOC107801619, LOC107801624, LOC107801625, LOC107801626, LOC107801629, LOC107801631, LOC107801632, LOC107801638, LOC107801641, LOC107801643, LOC107801644, LOC107801645, LOC107801646, LOC107801648, LOC107801649, LOC107801652, LOC107801661, LOC107801662, LOC107801669, LOC107801673, LOC107801678, LOC107801680, LOC107801684,
LOC107801685, LOC107801687, LOC107801694, LOC107801695, LOC107801704, LOC107801709, LOC107801711, LOC107801712, LOC107801716, LOC107801721, LOC107801723, LOC107801728, LOC107801734, LOC107801736, LOC107801737, LOC107801738, LOC107801739, LOC107801741, LOC107801749, LOC107801750, LOC107801752, LOC107801753, LOC107801755, LOC107801756, LOC107801758,
LOC107801763, LOC107801765, LOC107801767, LOC107801768, LOC107801772, LOC107801773, LOC107801778, LOC107801780, LOC107801784, LOC107801790, LOC107801795, LOC107801799, LOC107801803, LOC107801805, LOC107801808, LOC107801811, LOC107801819, LOC107801825, LOC107801828, LOC107801830, LOC107801835, LOC107801836, LOC107801840, LOC107801845, LOC107801846,
LOC107801847, LOC107801849, LOC107801854, LOC107801855, LOC107801857, LOC107801863, LOC107801870, LOC107801871, LOC107801878, LOC107801880, LOC107801886, LOC107801889, LOC107801890, LOC107801892, LOC107801896, LOC107801897, LOC107801901, LOC107801903, LOC107801907, LOC107801911, LOC107801926, LOC107801928, LOC107801931, LOC107801932, LOC107801935,
LOC107801936, LOC107801945, LOC107801948, LOC107801952, LOC107801954, LOC107801958, LOC107801960, LOC107801965, LOC107801968, LOC107801970, LOC107801974, LOC107801975, LOC107801982, LOC107801988, LOC107801996, LOC107801999, LOC107802000, LOC107802002, LOC107802007, LOC107802008, LOC107802019, LOC107802021, LOC107802023, LOC107802024, LOC107802030,
LOC107802031, LOC107802033, LOC107802037, LOC107802040, LOC107802043, LOC107802046, LOC107802050, LOC107802052, LOC107802057, LOC107802058, LOC107802061, LOC107802063, LOC107802071, LOC107802075, LOC107802076, LOC107802079, LOC107802082, LOC107802086, LOC107802087, LOC107802096, LOC107802100, LOC107802106, LOC107802109, LOC107802116, LOC107802120,
LOC107802125, LOC107802128, LOC107802132, LOC107802133, LOC107802134, LOC107802136, LOC107802137, LOC107802143, LOC107802149, LOC107802153, LOC107802154, LOC107802157, LOC107802158, LOC107802162, LOC107802163, LOC107802164, LOC107802165, LOC107802166, LOC107802168, LOC107802171, LOC107802174, LOC107802176, LOC107802179, LOC107802184, LOC107802188,
LOC107802192, LOC107802206, LOC107802207, LOC107802209, LOC107802210, LOC107802211, LOC107802214, LOC107802221, LOC107802225, LOC107802227, LOC107802228, LOC107802230, LOC107802234, LOC107802237, LOC107802242, LOC107802245, LOC107802249, LOC107802251, LOC107802255, LOC107802256, LOC107802261, LOC107802268, LOC107802269, LOC107802271, LOC107802277,
LOC107802283, LOC107802292, LOC107802296, LOC107802302, LOC107802303, LOC107802304, LOC107802307, LOC107802309, LOC107802311, LOC107802316, LOC107802322, LOC107802324, LOC107802326, LOC107802332, LOC107802333, LOC107802334, LOC107802337, LOC107802341, LOC107802342, LOC107802346, LOC107802347, LOC107802348, LOC107802349, LOC107802355, LOC107802364,
LOC107802368, LOC107802374, LOC107802377, LOC107802382, LOC107802384, LOC107802389, LOC107802390, LOC107802392, LOC107802393, LOC107802399, LOC107802403, LOC107802404, LOC107802409, LOC107802413, LOC107802415, LOC107802418, LOC107802419, LOC107802420, LOC107802424, LOC107802425, LOC107802430, LOC107802432, LOC107802435, LOC107802439, LOC107802442,
LOC107802443, LOC107802445, LOC107802448, LOC107802449, LOC107802456, LOC107802457, LOC107802459, LOC107802469, LOC107802470, LOC107802471, LOC107802489, LOC107802492, LOC107802493, LOC107802494, LOC107802498, LOC107802500, LOC107802501, LOC107802502, LOC107802503, LOC107802509, LOC107802513, LOC107802518, LOC107802524, LOC107802531, LOC107802535,
LOC107802542, LOC107802545, LOC107802554, LOC107802559, LOC107802569, LOC107802574, LOC107802576, LOC107802578, LOC107802579, LOC107802581, LOC107802585, LOC107802586, LOC107802589, LOC107802595, LOC107802598, LOC107802603, LOC107802615, LOC107802619, LOC107802623, LOC107802627, LOC107802630, LOC107802631, LOC107802633, LOC107802636, LOC107802653,
LOC107802654, LOC107802658, LOC107802659, LOC107802660, LOC107802664, LOC107802670, LOC107802675, LOC107802679, LOC107802688, LOC107802690, LOC107802696, LOC107802702, LOC107802703, LOC107802705, LOC107802707, LOC107802719, LOC107802723, LOC107802724, LOC107802727, LOC107802730, LOC107802737, LOC107802739, LOC107802745, LOC107802749, LOC107802752,
LOC107802757, LOC107802758, LOC107802759, LOC107802769, LOC107802780, LOC107802781, LOC107802782, LOC107802783, LOC107802784, LOC107802789, LOC107802792, LOC107802793, LOC107802794, LOC107802801, LOC107802806, LOC107802807, LOC107802809, LOC107802812, LOC107802824, LOC107802825, LOC107802826, LOC107802827, LOC107802831, LOC107802835, LOC107802836,
LOC107802839, LOC107802840, LOC107802844, LOC107802847, LOC107802850, LOC107802851, LOC107802852, LOC107802853, LOC107802859, LOC107802863, LOC107802864, LOC107802867, LOC107802871, LOC107802875, LOC107802878, LOC107802879, LOC107802881, LOC107802883, LOC107802891, LOC107802898, LOC107802905, LOC107802906, LOC107802911, LOC107802916, LOC107802918,
LOC107802920, LOC107802922, LOC107802927, LOC107802930, LOC107802931, LOC107802932, LOC107802933, LOC107802942, LOC107802943, LOC107802946, LOC107802950, LOC107802953, LOC107802958, LOC107802960, LOC107802968, LOC107802970, LOC107802975, LOC107802979, LOC107802988, LOC107802989, LOC107802990, LOC107802991, LOC107802992, LOC107802993, LOC107802998,
LOC107802999, LOC107803002, LOC107803004, LOC107803005, LOC107803008, LOC107803026, LOC107803034, LOC107803035, LOC107803038, LOC107803045, LOC107803046, LOC107803047, LOC107803048, LOC107803054, LOC107803055, LOC107803056, LOC107803060, LOC107803062, LOC107803063, LOC107803064, LOC107803066, LOC107803073, LOC107803078, LOC107803083, LOC107803089,
LOC107803090, LOC107803091, LOC107803101, LOC107803103, LOC107803109, LOC107803115, LOC107803118, LOC107803123, LOC107803124, LOC107803128, LOC107803130, LOC107803134, LOC107803137, LOC107803138, LOC107803141, LOC107803144, LOC107803155, LOC107803157, LOC107803159, LOC107803161, LOC107803172, LOC107803175, LOC107803182, LOC107803183, LOC107803186,
LOC107803188, LOC107803196, LOC107803200, LOC107803201, LOC107803205, LOC107803206, LOC107803208, LOC107803223, LOC107803225, LOC107803226, LOC107803229, LOC107803232, LOC107803236, LOC107803241, LOC107803243, LOC107803244, LOC107803249, LOC107803252, LOC107803253, LOC107803254, LOC107803256, LOC107803260, LOC107803261, LOC107803266, LOC107803267,
LOC107803276, LOC107803280, LOC107803296, LOC107803298, LOC107803301, LOC107803307, LOC107803308, LOC107803312, LOC107803317, LOC107803323, LOC107803324, LOC107803326, LOC107803329, LOC107803330, LOC107803332, LOC107803336, LOC107803338, LOC107803350, LOC107803351, LOC107803352, LOC107803370, LOC107803371, LOC107803373, LOC107803378, LOC107803382,
LOC107803394, LOC107803399, LOC107803400, LOC107803402, LOC107803406, LOC107803413, LOC107803422, LOC107803426, LOC107803427, LOC107803433, LOC107803437, LOC107803439, LOC107803446, LOC107803450, LOC107803453, LOC107803457, LOC107803459, LOC107803460, LOC107803463, LOC107803471, LOC107803483, LOC107803486, LOC107803487, LOC107803488, LOC107803489,
LOC107803491, LOC107803493, LOC107803496, LOC107803498, LOC107803501, LOC107803505, LOC107803518, LOC107803520, LOC107803521, LOC107803523, LOC107803526, LOC107803530, LOC107803533, LOC107803538, LOC107803539, LOC107803556, LOC107803559, LOC107803561, LOC107803563, LOC107803567, LOC107803568, LOC107803569, LOC107803570, LOC107803573, LOC107803574,
LOC107803578, LOC107803579, LOC107803581, LOC107803583, LOC107803584, LOC107803586, LOC107803589, LOC107803590, LOC107803594, LOC107803598, LOC107803599, LOC107803606, LOC107803608, LOC107803624, LOC107803628, LOC107803629, LOC107803633, LOC107803635, LOC107803636, LOC107803643, LOC107803646, LOC107803649, LOC107803658, LOC107803663, LOC107803666,
LOC107803667, LOC107803668, LOC107803680, LOC107803683, LOC107803696, LOC107803698, LOC107803718, LOC107803721, LOC107803724, LOC107803727, LOC107803730, LOC107803732, LOC107803741, LOC107803746, LOC107803747, LOC107803754, LOC107803758, LOC107803759, LOC107803761, LOC107803765, LOC107803768, LOC107803775, LOC107803776, LOC107803783, LOC107803786,
LOC107803791, LOC107803799, LOC107803800, LOC107803801, LOC107803818, LOC107803820, LOC107803823, LOC107803830, LOC107803837, LOC107803851, LOC107803852, LOC107803854, LOC107803855, LOC107803862, LOC107803863, LOC107803864, LOC107803867, LOC107803869, LOC107803870, LOC107803872, LOC107803875, LOC107803880, LOC107803885, LOC107803886, LOC107803888,
LOC107803893, LOC107803897, LOC107803904, LOC107803905, LOC107803907, LOC107803909, LOC107803914, LOC107803927, LOC107803929, LOC107803932, LOC107803955, LOC107803957, LOC107803958, LOC107803962, LOC107803964, LOC107803971, LOC107803972, LOC107803976, LOC107803978, LOC107803979, LOC107803987, LOC107803990, LOC107804003, LOC107804007, LOC107804008,
LOC107804009, LOC107804022, LOC107804024, LOC107804033, LOC107804040, LOC107804041, LOC107804043, LOC107804044, LOC107804050, LOC107804051, LOC107804052, LOC107804057, LOC107804058, LOC107804063, LOC107804064, LOC107804066, LOC107804067, LOC107804072, LOC107804073, LOC107804074, LOC107804077, LOC107804100, LOC107804101, LOC107804109, LOC107804113,
LOC107804118, LOC107804125, LOC107804129, LOC107804130, LOC107804131, LOC107804132, LOC107804133, LOC107804136, LOC107804144, LOC107804147, LOC107804148, LOC107804152, LOC107804155, LOC107804161, LOC107804165, LOC107804171, LOC107804177, LOC107804181, LOC107804182, LOC107804183, LOC107804184, LOC107804189, LOC107804190, LOC107804196, LOC107804197,
LOC107804199, LOC107804207, LOC107804208, LOC107804209, LOC107804219, LOC107804220, LOC107804222, LOC107804224, LOC107804229, LOC107804230, LOC107804240, LOC107804241, LOC107804242, LOC107804247, LOC107804249, LOC107804256, LOC107804260, LOC107804261, LOC107804262, LOC107804263, LOC107804265, LOC107804268, LOC107804274, LOC107804278, LOC107804283,
LOC107804286, LOC107804287, LOC107804288, LOC107804295, LOC107804297, LOC107804298, LOC107804299, LOC107804302, LOC107804303, LOC107804304, LOC107804305, LOC107804306, LOC107804307, LOC107804310, LOC107804312, LOC107804314, LOC107804316, LOC107804318, LOC107804327, LOC107804328, LOC107804330, LOC107804331, LOC107804335, LOC107804336, LOC107804339,
LOC107804345, LOC107804348, LOC107804349, LOC107804350, LOC107804355, LOC107804358, LOC107804360, LOC107804363, LOC107804364, LOC107804368, LOC107804370, LOC107804375, LOC107804379, LOC107804380, LOC107804399, LOC107804406, LOC107804408, LOC107804410, LOC107804412, LOC107804415, LOC107804416, LOC107804425, LOC107804427, LOC107804428, LOC107804434,
LOC107804436, LOC107804445, LOC107804450, LOC107804452, LOC107804457, LOC107804472, LOC107804475, LOC107804477, LOC107804478, LOC107804480, LOC107804486, LOC107804488, LOC107804489, LOC107804491, LOC107804493, LOC107804495, LOC107804497, LOC107804498, LOC107804499, LOC107804512, LOC107804513, LOC107804515, LOC107804526, LOC107804527, LOC107804532,
LOC107804542, LOC107804546, LOC107804547, LOC107804548, LOC107804554, LOC107804555, LOC107804563, LOC107804572, LOC107804573, LOC107804574, LOC107804578, LOC107804585, LOC107804593, LOC107804598, LOC107804599, LOC107804600, LOC107804601, LOC107804603, LOC107804604, LOC107804610, LOC107804616, LOC107804618, LOC107804622, LOC107804623, LOC107804634,
LOC107804635, LOC107804636, LOC107804645, LOC107804647, LOC107804650, LOC107804655, LOC107804656, LOC107804658, LOC107804663, LOC107804671, LOC107804677, LOC107804682, LOC107804685, LOC107804692, LOC107804696, LOC107804699, LOC107804701, LOC107804703, LOC107804709, LOC107804711, LOC107804717, LOC107804721, LOC107804725, LOC107804727, LOC107804731,
LOC107804732, LOC107804737, LOC107804738, LOC107804739, LOC107804742, LOC107804746, LOC107804747, LOC107804749, LOC107804758, LOC107804759, LOC107804764, LOC107804768, LOC107804773, LOC107804781, LOC107804782, LOC107804786, LOC107804791, LOC107804793, LOC107804794, LOC107804800, LOC107804802, LOC107804805, LOC107804807, LOC107804808, LOC107804809,
LOC107804811, LOC107804812, LOC107804816, LOC107804817, LOC107804820, LOC107804825, LOC107804833, LOC107804836, LOC107804838, LOC107804843, LOC107804850, LOC107804852, LOC107804854, LOC107804857, LOC107804860, LOC107804861, LOC107804862, LOC107804863, LOC107804870, LOC107804871, LOC107804874, LOC107804879, LOC107804881, LOC107804882, LOC107804883,
LOC107804889, LOC107804893, LOC107804901, LOC107804902, LOC107804903, LOC107804905, LOC107804908, LOC107804909, LOC107804914, LOC107804920, LOC107804921, LOC107804923, LOC107804926, LOC107804929, LOC107804934, LOC107804939, LOC107804942, LOC107804944, LOC107804948, LOC107804951, LOC107804952, LOC107804953, LOC107804959, LOC107804960, LOC107804963,
LOC107804965, LOC107804966, LOC107804967, LOC107804977, LOC107804980, LOC107804981, LOC107804985, LOC107804991, LOC107804993, LOC107804996, LOC107804998, LOC107805000, LOC107805003, LOC107805004, LOC107805013, LOC107805014, LOC107805016, LOC107805018, LOC107805019, LOC107805028, LOC107805033, LOC107805036, LOC107805038, LOC107805042, LOC107805043,
LOC107805045, LOC107805047, LOC107805048, LOC107805051, LOC107805052, LOC107805054, LOC107805061, LOC107805062, LOC107805073, LOC107805092, LOC107805094, LOC107805097, LOC107805098, LOC107805100, LOC107805106, LOC107805108, LOC107805111, LOC107805114, LOC107805135, LOC107805139, LOC107805140, LOC107805143, LOC107805146, LOC107805148, LOC107805150,
LOC107805151, LOC107805153, LOC107805154, LOC107805156, LOC107805157, LOC107805159, LOC107805160, LOC107805163, LOC107805172, LOC107805175, LOC107805176, LOC107805177, LOC107805178, LOC107805190, LOC107805194, LOC107805196, LOC107805200, LOC107805202, LOC107805203, LOC107805206, LOC107805223, LOC107805226, LOC107805229, LOC107805230, LOC107805238,
LOC107805240, LOC107805241, LOC107805255, LOC107805269, LOC107805274, LOC107805279, LOC107805281, LOC107805286, LOC107805288, LOC107805303, LOC107805304, LOC107805313, LOC107805315, LOC107805316, LOC107805318, LOC107805322, LOC107805324, LOC107805327, LOC107805329, LOC107805333, LOC107805339, LOC107805341, LOC107805343, LOC107805345, LOC107805346,
LOC107805347, LOC107805353, LOC107805355, LOC107805372, LOC107805376, LOC107805377, LOC107805380, LOC107805381, LOC107805382, LOC107805398, LOC107805399, LOC107805401, LOC107805404, LOC107805408, LOC107805409, LOC107805410, LOC107805412, LOC107805414, LOC107805415, LOC107805416, LOC107805422, LOC107805424, LOC107805428, LOC107805429, LOC107805431,
LOC107805437, LOC107805442, LOC107805444, LOC107805456, LOC107805465, LOC107805470, LOC107805471, LOC107805472, LOC107805475, LOC107805476, LOC107805477, LOC107805478, LOC107805481, LOC107805484, LOC107805485, LOC107805486, LOC107805489, LOC107805490, LOC107805491, LOC107805493, LOC107805495, LOC107805504, LOC107805508, LOC107805512, LOC107805519,
LOC107805522, LOC107805526, LOC107805531, LOC107805538, LOC107805542, LOC107805544, LOC107805546, LOC107805553, LOC107805556, LOC107805559, LOC107805560, LOC107805565, LOC107805569, LOC107805571, LOC107805572, LOC107805575, LOC107805580, LOC107805583, LOC107805586, LOC107805588, LOC107805590, LOC107805592, LOC107805595, LOC107805598, LOC107805599,
LOC107805602, LOC107805617, LOC107805619, LOC107805623, LOC107805625, LOC107805629, LOC107805633, LOC107805636, LOC107805638, LOC107805651, LOC107805656, LOC107805659, LOC107805666, LOC107805667, LOC107805668, LOC107805672, LOC107805673, LOC107805678, LOC107805681, LOC107805693, LOC107805701, LOC107805704, LOC107805707, LOC107805710, LOC107805713,
LOC107805716, LOC107805717, LOC107805721, LOC107805724, LOC107805730, LOC107805738, LOC107805739, LOC107805740, LOC107805744, LOC107805747, LOC107805748, LOC107805749, LOC107805751, LOC107805758, LOC107805759, LOC107805762, LOC107805763, LOC107805766, LOC107805768, LOC107805770, LOC107805778, LOC107805780, LOC107805784, LOC107805796, LOC107805798,
LOC107805802, LOC107805803, LOC107805804, LOC107805805, LOC107805808, LOC107805809, LOC107805810, LOC107805811, LOC107805813, LOC107805816, LOC107805821, LOC107805823, LOC107805836, LOC107805841, LOC107805844, LOC107805846, LOC107805852, LOC107805855, LOC107805859, LOC107805862, LOC107805864, LOC107805875, LOC107805876, LOC107805883, LOC107805886,
LOC107805888, LOC107805889, LOC107805894, LOC107805903, LOC107805905, LOC107805907, LOC107805913, LOC107805917, LOC107805924, LOC107805925, LOC107805931, LOC107805933, LOC107805949, LOC107805950, LOC107805952, LOC107805955, LOC107805956, LOC107805965, LOC107805969, LOC107805976, LOC107805978, LOC107805982, LOC107805983, LOC107805985, LOC107805989,
LOC107805995, LOC107805999, LOC107806003, LOC107806005, LOC107806014, LOC107806017, LOC107806018, LOC107806019, LOC107806021, LOC107806023, LOC107806027, LOC107806028, LOC107806033, LOC107806035, LOC107806038, LOC107806042, LOC107806045, LOC107806050, LOC107806056, LOC107806059, LOC107806060, LOC107806061, LOC107806063, LOC107806068, LOC107806069,
LOC107806077, LOC107806079, LOC107806081, LOC107806083, LOC107806084, LOC107806088, LOC107806089, LOC107806091, LOC107806095, LOC107806099, LOC107806101, LOC107806107, LOC107806109, LOC107806113, LOC107806115, LOC107806120, LOC107806121, LOC107806122, LOC107806124, LOC107806125, LOC107806127, LOC107806143, LOC107806158, LOC107806172, LOC107806178,
LOC107806179, LOC107806180, LOC107806182, LOC107806183, LOC107806185, LOC107806195, LOC107806200, LOC107806207, LOC107806208, LOC107806209, LOC107806214, LOC107806223, LOC107806227, LOC107806233, LOC107806240, LOC107806241, LOC107806242, LOC107806252, LOC107806253, LOC107806254, LOC107806258, LOC107806260, LOC107806261, LOC107806263, LOC107806266,
LOC107806269, LOC107806270, LOC107806271, LOC107806274, LOC107806277, LOC107806279, LOC107806282, LOC107806287, LOC107806289, LOC107806294, LOC107806295, LOC107806297, LOC107806307, LOC107806308, LOC107806317, LOC107806322, LOC107806323, LOC107806332, LOC107806342, LOC107806344, LOC107806345, LOC107806347, LOC107806350, LOC107806357, LOC107806360,
LOC107806362, LOC107806363, LOC107806366, LOC107806369, LOC107806370, LOC107806372, LOC107806375, LOC107806378, LOC107806382, LOC107806387, LOC107806388, LOC107806390, LOC107806392, LOC107806403, LOC107806404, LOC107806408, LOC107806423, LOC107806429, LOC107806431, LOC107806433, LOC107806436, LOC107806437, LOC107806439, LOC107806440, LOC107806442,
LOC107806446, LOC107806452, LOC107806453, LOC107806457, LOC107806462, LOC107806464, LOC107806473, LOC107806474, LOC107806492, LOC107806494, LOC107806495, LOC107806496, LOC107806500, LOC107806502, LOC107806509, LOC107806510, LOC107806516, LOC107806518, LOC107806522, LOC107806535, LOC107806544, LOC107806558, LOC107806559, LOC107806560, LOC107806569,
LOC107806570, LOC107806576, LOC107806577, LOC107806579, LOC107806588, LOC107806590, LOC107806591, LOC107806594, LOC107806595, LOC107806600, LOC107806603, LOC107806612, LOC107806613, LOC107806615, LOC107806623, LOC107806625, LOC107806626, LOC107806627, LOC107806628, LOC107806631, LOC107806634, LOC107806636, LOC107806643, LOC107806651, LOC107806657,
LOC107806660, LOC107806662, LOC107806668, LOC107806669, LOC107806671, LOC107806673, LOC107806675, LOC107806680, LOC107806682, LOC107806685, LOC107806686, LOC107806692, LOC107806693, LOC107806696, LOC107806701, LOC107806702, LOC107806705, LOC107806706, LOC107806712, LOC107806715, LOC107806716, LOC107806719, LOC107806721, LOC107806732, LOC107806734,
LOC107806737, LOC107806743, LOC107806744, LOC107806746, LOC107806747, LOC107806748, LOC107806749, LOC107806750, LOC107806751, LOC107806762, LOC107806765, LOC107806773, LOC107806781, LOC107806785, LOC107806790, LOC107806798, LOC107806799, LOC107806800, LOC107806805, LOC107806812, LOC107806814, LOC107806815, LOC107806821, LOC107806830, LOC107806831
